# Biosynthesis of type II polyketide products - Amycolatopsis thermalba
KEGG pathway athm01057
Organism: Amycolatopsis thermalba (Prokaryotes > Bacteria > Actinomycetota > Amycolatopsis)
Derived from the reference map by orthology, which does not show that the pathway is active here.
Only part of this genome's gene assignments is listed here.
Class: Metabolism > Metabolism of terpenoids and polyketides

Reactions:
  Octaketide bicyclic intermediate => (S)-Chiral alcohol. Octaketide bicyclic intermediate + NADPH + H+ <=> (S)-Chiral alcohol + NADP+ (R09306, EC 1.1.1.-). Catalysed by ketoreductase RED1: L1857_33490.
  (S)-Chiral alcohol <=> (S)-Hemiketal (R09307). Catalysed by ketoreductase RED1: L1857_33490.
  (S)-Hemiketal => (S)-DNPA. (S)-Hemiketal <=> (S)-DNPA + H2O (R09308, EC 4.2.1.-). Catalysed by ketoreductase RED1: L1857_33490.
